5-phospho-alpha-D-ribose 1-diphosphate biosynthesis in Pandoraea terrigena

Class: Metabolic intermediate biosynthesis. Proteins placed by automatic annotation (unreviewed entries).

Sub-pathway: 5-phospho-alpha-D-ribose 1-diphosphate from D-ribose 5-phosphate (route I)
Step 1 of 1: ribose-phosphate diphosphokinase (EC 2.7.6.1). Genes: prs (PTE31013_00577, A0A5E4S759)
  D-ribose 5-phosphate + ATP = 5-phospho-alpha-D-ribose 1-diphosphate + AMP + H(+) [RHEA:15609]

Sub-pathway: 5-phospho-alpha-D-ribose 1-diphosphate from D-ribose 5-phosphate (route II)
Step 3 of 3: ribose 1,5-bisphosphate phosphokinase (EC 2.7.4.23). Genes: phnN (PTE31013_00616, A0A5E4SAT6), phnN (PTE31013_04817, A0A5E4YX32)
  alpha-D-ribose 1,5-bisphosphate + ATP = 5-phospho-alpha-D-ribose 1-diphosphate + ADP [RHEA:20109]
